Organism: Sulfurimonas autotrophica DSM 16294. Proteins placed by automatic annotation (unreviewed entries).

Sub-pathway: lipid IV(A) from (3R)-3-hydroxytetradecanoyl-[acyl-carrier-protein] and UDP-N-acetyl-alpha-D-glucosamine
Step 1 of 6: acyl-[acyl-carrier-protein]--UDP-N-acetylglucosamine O-acyltransferase (EC 2.3.1.129). Genes: lpxA (Saut_1475, E0UUL8)
  a (3R)-hydroxyacyl-[ACP] + UDP-N-acetyl-alpha-D-glucosamine = a UDP-3-O-[(3R)-3-hydroxyacyl]-N-acetyl-alpha-D-glucosamine + holo-[ACP] [RHEA:67812]
Step 2 of 6: UDP-3-O-acyl-N-acetylglucosamine deacetylase (EC 3.5.1.108). Genes: lpxC (Saut_0698, E0UQE5)
  a UDP-3-O-[(3R)-3-hydroxyacyl]-N-acetyl-alpha-D-glucosamine + H2O = a UDP-3-O-[(3R)-3-hydroxyacyl]-alpha-D-glucosamine + acetate [RHEA:67816]
Step 6 of 6: tetraacyldisaccharide 4'-kinase (EC 2.7.1.130). Genes: lpxK (Saut_0897, E0URK2)
  a lipid A disaccharide + ATP = a lipid IVA + ADP + H(+) [RHEA:67840]

Pathway: lipid IV(A) biosynthesis (glycolipid biosynthesis) in Sulfurimonas autotrophica DSM 16294.
